Organism: Streptomyces hainanensis. Proteins placed by automatic annotation (unreviewed entries).

Sub-pathway: N-formimidoyl-L-glutamate from L-histidine
Step 1 of 3: histidine ammonia-lyase (EC 4.3.1.3). Genes: hutH (E1283_23170, A0A4R4T9A9)
  L-histidine = trans-urocanate + NH4(+) [RHEA:21232]
Step 2 of 3: urocanate hydratase (EC 4.2.1.49). Genes: hutU (E1283_22880, A0A4R4T522)
  4-imidazolone-5-propanoate = trans-urocanate + H2O [RHEA:13101]
Step 3 of 3: imidazolonepropionase (EC 3.5.2.7). Genes: hutI (E1283_21575, A0A4V2Y2G7)
  4-imidazolone-5-propanoate + H2O = N-formimidoyl-L-glutamate [RHEA:23660]

Pathway: L-histidine degradation into L-glutamate (amino-acid degradation) in Streptomyces hainanensis.
